MapMan bin: Photosynthesis > photophosphorylation > photosystem I > assembly and maintenance > assembly factor (PSA3)
Species: Capsicum annuum
Database: MapMan bin assignment (PLAZA 5.0)
Identifier: 1.1.4.3.8
Parent bin: Photosynthesis > photophosphorylation > photosystem I > assembly and maintenance

Genes assigned to this bin (2):
- CAN.G473.120
- CAN.G685.18
